Pathway: Thiamine metabolism - Pseudomonas trivialis
KEGG pathway ptv00730
Organism: Pseudomonas trivialis (Prokaryotes > Bacteria > other Gammaproteobacteria > Pseudomonas)
Projected from a reference pathway through KEGG orthologs, so not all of it need apply to this organism.
Class: Metabolism > Metabolism of cofactors and vitamins

[Thiamine biosynthesis, prokaryotes, AIR (+ DXP/glycine) => TMP/TPP (module M00895, partly present)]
1) Sulfur-carrier protein => Adenylyl-[sulfur-carrier protein]. Reaction R07459. No gene is listed for this step.
2) Adenylyl-[sulfur-carrier protein] => Thiocarboxy-[sulfur-carrier protein]. [Enzyme]-S-sulfanylcysteine + Adenylyl-[sulfur-carrier protein] + Reduced acceptor <=> AMP + Thiocarboxy-[sulfur-carrier protein] + [Enzyme]-cysteine + Acceptor (R07461, EC 2.8.1.4). Catalysed by tRNA uracil 4-sulfurtransferase: AA957_12355.
3) New starting compound: Glycine => Iminoglycine. Glycine + Oxygen <=> Iminoglycine + Hydrogen peroxide (R07463, EC 1.4.3.19). Catalysed by glycine oxidase: AA957_10130.
4) 1-Deoxy-D-xylulose 5-phosphate + Iminoglycine + Thiocarboxy-[sulfur-carrier protein] => 2-[(2R,5Z)-2-Carboxy-4-methylthiazol-5(2H)-ylidene]ethyl phosphate. 1-Deoxy-D-xylulose 5-phosphate + Iminoglycine + Thiocarboxy-[sulfur-carrier protein] <=> 2-[(2R,5Z)-2-Carboxy-4-methylthiazol-5(2H)-ylidene]ethyl phosphate + Sulfur-carrier protein + 2 H2O (R10247, EC 2.8.1.10). Catalysed by thiazole synthase: AA957_16195.
5) 2-[(2R,5Z)-2-Carboxy-4-methylthiazol-5(2H)-ylidene]ethyl phosphate => 2-(2-Carboxy-4-methylthiazol-5-yl)ethyl phosphate. Reaction R09977. No gene is listed for this step.
6) New starting compound: Aminoimidazole ribotide => 4-Amino-2-methyl-5-(phosphooxymethyl)pyrimidine. Aminoimidazole ribotide + S-Adenosyl-L-methionine <=> 4-Amino-2-methyl-5-(phosphooxymethyl)pyrimidine + 5'-Deoxyadenosine + L-Methionine + Formate + CO (R03472, EC 4.1.99.17). Catalysed by phosphomethylpyrimidine synthase: AA957_11610.
7) 4-Amino-2-methyl-5-(phosphooxymethyl)pyrimidine => 4-Amino-5-hydroxymethyl-2-methylpyrimidine diphosphate. ATP + 4-Amino-2-methyl-5-(phosphooxymethyl)pyrimidine <=> ADP + 4-Amino-5-hydroxymethyl-2-methylpyrimidine diphosphate (R04509, EC 2.7.4.7). Catalysed by hydroxymethylpyrimidine/phosphomethylpyrimidine kinase: AA957_18120.
8) 4-Amino-5-hydroxymethyl-2-methylpyrimidine diphosphate + 2-(2-Carboxy-4-methylthiazol-5-yl)ethyl phosphate => Thiamin monophosphate. 4-Amino-5-hydroxymethyl-2-methylpyrimidine diphosphate + 2-(2-Carboxy-4-methylthiazol-5-yl)ethyl phosphate <=> Thiamin monophosphate + Diphosphate + CO2 (R10712, EC 2.5.1.3). Catalysed by thiamine-phosphate pyrophosphorylase: AA957_18115.
9) Thiamin monophosphate => Thiamin diphosphate. ATP + Thiamin monophosphate <=> ADP + Thiamin diphosphate (R00617, EC 2.7.4.16). Catalysed by thiamine-monophosphate kinase: AA957_17735.

[Thiamine salvage pathway, HMP/HET => TMP (module M00899, partly present)]
1) 5-(2-Hydroxyethyl)-4-methylthiazole => 4-Methyl-5-(2-phosphooxyethyl)thiazole. Reaction R04448. No gene is listed for this step.
2) New starting compound: 4-Amino-5-hydroxymethyl-2-methylpyrimidine => 4-Amino-2-methyl-5-(phosphooxymethyl)pyrimidine. ATP + 4-Amino-5-hydroxymethyl-2-methylpyrimidine <=> ADP + 4-Amino-2-methyl-5-(phosphooxymethyl)pyrimidine (R03471, EC 2.7.1.49). Catalysed by hydroxymethylpyrimidine/phosphomethylpyrimidine kinase: AA957_18120.
3) 4-Amino-2-methyl-5-(phosphooxymethyl)pyrimidine => 4-Amino-5-hydroxymethyl-2-methylpyrimidine diphosphate. Reaction R04509 (AA957_18120), as in step 7 of module M00895.
4) 4-Amino-5-hydroxymethyl-2-methylpyrimidine diphosphate + 4-Methyl-5-(2-phosphooxyethyl)thiazole => Thiamin monophosphate. 4-Amino-5-hydroxymethyl-2-methylpyrimidine diphosphate + 4-Methyl-5-(2-phosphooxyethyl)thiazole <=> Diphosphate + Thiamin monophosphate (R03223, EC 2.5.1.3). Catalysed by thiamine-phosphate pyrophosphorylase: AA957_18115.

[Further reactions]
- Thiamin monophosphate => Thiamine. Thiamin monophosphate + H2O <=> Thiamine + Orthophosphate (R02135, EC 3.1.3.100). Catalysed by ribosome biogenesis GTPase / thiamine phosphate phosphatase: AA957_11520.
- Thiamin diphosphate => Thiamin monophosphate. Thiamin diphosphate + H2O <=> Thiamin monophosphate + Orthophosphate (R00615, EC 3.6.1.-). Catalysed by ribosome biogenesis GTPase / thiamine phosphate phosphatase: AA957_11520.
- Thiamin diphosphate => Thiamin triphosphate. Thiamin diphosphate + ADP <=> Thiamin triphosphate + AMP (R11319, EC 2.7.4.3). Catalysed by adenylate kinase: AA957_07905.
- D-Glyceraldehyde 3-phosphate + Pyruvate => 1-Deoxy-D-xylulose 5-phosphate. Pyruvate + D-Glyceraldehyde 3-phosphate <=> 1-Deoxy-D-xylulose 5-phosphate + CO2 (R05636, EC 2.2.1.7). Catalysed by 1-deoxy-D-xylulose-5-phosphate synthase: AA957_17760.
- [Enzyme]-cysteine + L-Cysteine => [Enzyme]-S-sulfanylcysteine. [Enzyme]-cysteine + L-Cysteine <=> [Enzyme]-S-sulfanylcysteine + L-Alanine (R07460, EC 2.8.1.7). Catalysed by cysteine desulfurase: AA957_04605, AA957_19545.

[Compounds on the reference map, across all species]
NAD+; Pyridoxal phosphate; Pyruvate; Glycine; Thiamin diphosphate; L-Tyrosine; L-Cysteine; D-Glyceraldehyde 3-phosphate; Thiamine; Thiamin monophosphate; 4-Amino-5-hydroxymethyl-2-methylpyrimidine; Thiamine acetic acid; Thiamin triphosphate; Aminoimidazole ribotide; 5-(2-Hydroxyethyl)-4-methylthiazole; 4-Methyl-5-(2-phosphooxyethyl)thiazole; 4-Amino-2-methyl-5-(phosphooxymethyl)pyrimidine; 4-Amino-5-hydroxymethyl-2-methylpyrimidine diphosphate; Thiamine aldehyde; 1-Deoxy-D-xylulose 5-phosphate; Iminoglycine; Sulfur-carrier protein; [Enzyme]-cysteine; [Enzyme]-S-sulfanylcysteine; Adenylyl-[sulfur-carrier protein]; Thiocarboxy-[sulfur-carrier protein]; N-Formyl-4-amino-5-aminomethyl-2-methylpyrimidine; 2-[(2R,5Z)-2-Carboxy-4-methylthiazol-5(2H)-ylidene]ethyl phosphate; 2-(2-Carboxy-4-methylthiazol-5-yl)ethyl phosphate; 4-Amino-5-aminomethyl-2-methylpyrimidine; ADP-5-ethyl-4-methylthiazole-2-carboxylate

[Related pathways]
- Glycolysis / Gluconeogenesis; Purine metabolism; Glycine, serine and threonine metabolism; Cysteine and methionine metabolism; Phenylalanine, tyrosine and tryptophan biosynthesis; Vitamin B6 metabolism
